3-deoxy-D-manno-octulosonate biosynthesis in Aliigemmobacter aestuarii

Class: Carbohydrate biosynthesis. Proteins placed by automatic annotation (unreviewed entries).

Sub-pathway: 3-deoxy-D-manno-octulosonate from D-ribulose 5-phosphate
Step 2 of 3: 3-deoxy-8-phosphooctulonate synthase (EC 2.5.1.55). Genes: kdsA (E7811_12900, A0A4S3MMJ0)
  D-arabinose 5-phosphate + phosphoenolpyruvate + H2O = 3-deoxy-alpha-D-manno-2-octulosonate-8-phosphate + phosphate [RHEA:14053]
